Glycerophospholipid metabolism in Novosphingobium pentaromativorans US6 1
Subsystem of EMBL GEMs Novosphingobium pentaromativorans US6 1, a genome-scale metabolic model of Novosphingobium pentaromativorans US6 1. It holds 99 reactions and 17 genes.
The model file names no subsystems; reactions are grouped by the subsystem or pathway that their identifiers have in BiGG, VMH, KEGG or MetaCyc, so a group may be only a fragment of its pathway.

- 2-Acyl-sn-glycero-3-phosphoethanolamine (n-C12:0) + ATP + Dodecanoate (n-C12:0) → AMP + Phosphatidylethanolamine (didodecanoyl, n-C12:0) + Diphosphate in the cytosol. 2-acyl-glycerophospho-ethanolamine acyltransferase (n-C12:0), encoded by WP_038575594.1.
- 2-Acyl-sn-glycero-3-phosphoethanolamine (n-C14:0) + ATP + Tetradecanoate (n-C14:0) → AMP + Phosphatidylethanolamine (ditetradecanoyl, n-C14:0) + Diphosphate in the cytosol. 2-acyl-glycerophospho-ethanolamine acyltransferase (n-C14:0), encoded by WP_038575594.1.
- 2-Acyl-sn-glycero-3-phosphoethanolamine (n-C14:1) + ATP + Tetradecenoate (n-C14:1) → AMP + Phosphatidylethanolamine (ditetradec-7-enoyl, n-C14:1) + Diphosphate in the cytosol. 2-acyl-glycerophospho-ethanolamine acyltransferase (n-C14:1), encoded by WP_038575594.1.
- 2-Acyl-sn-glycero-3-phosphoethanolamine (n-C16:1) + ATP + Hexadecenoate (n-C16:1) → AMP + Phosphatidylethanolamine (dihexadec-9enoyl, n-C16:1) + Diphosphate in the cytosol. 2-acyl-glycerophospho-ethanolamine acyltransferase (n-C16:1), encoded by WP_038575594.1.
- 2-Acyl-sn-glycero-3-phosphoethanolamine (n-C18:1) + ATP + Octadecenoate (n-C18:1) → AMP + Phosphatidylethanolamine (dioctadec-11-enoyl, n-C18:1) + Diphosphate in the cytosol. 2-acyl-glycerophospho-ethanolamine acyltransferase (n-C18:1), encoded by WP_038575594.1.
- Dodecanoyl-ACP (n-C12:0ACP) + H+ + Phosphate → Acyl carrier protein + Dodecanoly-phosphate (n-C12:0) in the cytosol. Acyl-(acyl carrier protein):phosphate acyltransferase (C12:0), encoded by WP_007015064.1 or (WP_007013838.1 and WP_007015064.1).
- Dodecanoly-phosphate (n-C12:0) + Glycerol 3-phosphate → 1-dodecanoyl-sn-glycerol 3-phosphate + H+ + Phosphate in the cytosol. Acyl-phosphate:glycerol-3-phosphate acyltransferase (C12:0), encoded by WP_007014843.1.
- 1-dodecanoyl-sn-glycerol 3-phosphate + Dodecanoyl-ACP (n-C12:0ACP) → Acyl carrier protein + 1,2-didodecanoyl-sn-glycerol 3-phosphate in the cytosol. 1-tetradecanoyl-sn-glycerol 3-phosphate O-acyltransferase (n-C12:0) (EC 2.3.1.51), encoded by WP_007013952.1.
- CTP + H+ + 1,2-didodecanoyl-sn-glycerol 3-phosphate → CDP-1,2-didodecanoylglycerol + Diphosphate in the cytosol. CDP-diacylglycerol synthetase (n-C12:0) (EC 2.7.7.41), encoded by WP_007013805.1.
- CDP-1,2-didodecanoylglycerol + Glycerol 3-phosphate → CMP + H+ + Phosphatidylglycerophosphate (didodecanoyl, n-C12:0) in the cytosol. Phosphatidylglycerol synthase (n-C12:0) (EC 2.7.8.5), encoded by WP_007013833.1.
- H2O + Phosphatidylglycerophosphate (didodecanoyl, n-C12:0) → Phosphatidylglycerol (didodecanoyl, n-C12:0) + Phosphate in the cytosol. Phosphatidylglycerol phosphate phosphatase (n-C14:0) (EC 3.1.3.27), no gene assigned.
- H+ + Myristoyl-ACP (n-C14:0ACP) + Phosphate → Acyl carrier protein + Tetradecanoyl-phosphate (n-C14:0) in the cytosol. Acyl-(acyl carrier protein):phosphate acyltransferase (C14:0), encoded by WP_007015064.1 or (WP_007013838.1 and WP_007015064.1).
- Glycerol 3-phosphate + Tetradecanoyl-phosphate (n-C14:0) → 1-tetradecanoyl-sn-glycerol 3-phosphate + H+ + Phosphate in the cytosol. Acyl-phosphate:glycerol-3-phosphate acyltransferase (C14:0), encoded by WP_007014843.1.
- 1-tetradecanoyl-sn-glycerol 3-phosphate + Myristoyl-ACP (n-C14:0ACP) → Acyl carrier protein + 1,2-ditetradecanoyl-sn-glycerol 3-phosphate in the cytosol. 1-tetradecanoyl-sn-glycerol 3-phosphate O-acyltransferase (n-C14:0) (EC 2.3.1.51), encoded by WP_007013952.1.
- CTP + H+ + 1,2-ditetradecanoyl-sn-glycerol 3-phosphate → CDP-1,2-ditetradecanoylglycerol + Diphosphate in the cytosol. CDP-diacylglycerol synthetase (n-C14:0) (EC 2.7.7.41), encoded by WP_007013805.1.
- CDP-1,2-ditetradecanoylglycerol + Glycerol 3-phosphate → CMP + H+ + Phosphatidylglycerophosphate (ditetradecanoyl, n-C14:0) in the cytosol. Phosphatidylglycerol synthase (n-C14:0), encoded by WP_007013833.1.
- H2O + Phosphatidylglycerophosphate (ditetradecanoyl, n-C14:0) → Phosphatidylglycerol (ditetradecanoyl, n-C14:0) + Phosphate in the cytosol. Phosphatidylglycerol phosphate phosphatase (n-C14:0), no gene assigned.
- H+ + Phosphate + Cis-tetradec-7-enoyl-[acyl-carrier protein] (n-C14:1) → Acyl carrier protein + Tetradecanoyl-phosphate (n-C14:1) in the cytosol. Acyl-(acyl carrier protein):phosphate acyltransferase (C14:1), encoded by WP_007015064.1 or (WP_007013838.1 and WP_007015064.1).
- Glycerol 3-phosphate + Tetradecanoyl-phosphate (n-C14:1) → 1-tetradec-7-enoyl-sn-glycerol 3-phosphate + H+ + Phosphate in the cytosol. Acyl-phosphate:glycerol-3-phosphate acyltransferase (C14:1), encoded by WP_007014843.1.
- 1-tetradec-7-enoyl-sn-glycerol 3-phosphate + Cis-tetradec-7-enoyl-[acyl-carrier protein] (n-C14:1) → Acyl carrier protein + 1,2-ditetradec-7-enoyl-sn-glycerol 3-phosphate in the cytosol. 1-tetradec-7-enoyl-sn-glycerol 3-phosphate O-acyltransferase (n-C14:1) (EC 2.3.1.51), encoded by WP_007013952.1.
- CTP + H+ + 1,2-ditetradec-7-enoyl-sn-glycerol 3-phosphate → CDP-1,2-ditetradec-7-enoylglycerol + Diphosphate in the cytosol. CDP-diacylglycerol synthetase (n-C14:1) (EC 2.7.7.41), encoded by WP_007013805.1.
- CDP-1,2-ditetradec-7-enoylglycerol + Glycerol 3-phosphate → CMP + H+ + Phosphatidylglycerophosphate (ditetradec-7-enoyl, n-C14:1) in the cytosol. Phosphatidylglycerol synthase (n-C14:1), encoded by WP_007013833.1.
- H2O + Phosphatidylglycerophosphate (ditetradec-7-enoyl, n-C14:1) → Phosphatidylglycerol (ditetradec-7-enoyl, n-C14:1) + Phosphate in the cytosol. Phosphatidylglycerol phosphate phosphatase (n-C14:1), no gene assigned.
- H+ + Palmitoyl-ACP (n-C16:0ACP) + Phosphate → Acyl carrier protein + Hexadecanoyl-phosphate (n-C16:0) in the cytosol. Acyl-(acyl carrier protein):phosphate acyltransferase (C16:0), encoded by WP_007015064.1 or (WP_007013838.1 and WP_007015064.1).
- Glycerol 3-phosphate + Hexadecanoyl-phosphate (n-C16:0) → 1-hexadecanoyl-sn-glycerol 3-phosphate + H+ + Phosphate in the cytosol. Acyl-phosphate:glycerol-3-phosphate acyltransferase (C16:0), encoded by WP_007014843.1.
- 1-hexadecanoyl-sn-glycerol 3-phosphate + Palmitoyl-ACP (n-C16:0ACP) → Acyl carrier protein + 1,2-dihexadecanoyl-sn-glycerol 3-phosphate in the cytosol. 1-hexadecanoyl-sn-glycerol 3-phosphate O-acyltransferase (n-C16:0) (EC 2.3.1.51), encoded by WP_007013952.1.
- CTP + H+ + 1,2-dihexadecanoyl-sn-glycerol 3-phosphate → CDP-1,2-dihexadecanoylglycerol + Diphosphate in the cytosol. CDP-diacylglycerol synthetase (n-C16:0) (EC 2.7.7.41), encoded by WP_007013805.1.
- CDP-1,2-dihexadecanoylglycerol + Glycerol 3-phosphate → CMP + H+ + Phosphatidylglycerophosphate (dihexadecanoyl, n-C16:0) in the cytosol. Phosphatidylglycerol synthase (n-C16:0) (EC 2.7.8.5), encoded by WP_007013833.1.
- H2O + Phosphatidylglycerophosphate (dihexadecanoyl, n-C16:0) → Phosphatidylglycerol (dihexadecanoyl, n-C16:0) + Phosphate in the cytosol. Phosphatidylglycerol phosphate phosphatase (n-C16:0) (EC 3.1.3.27), no gene assigned.
- CDP-1,2-dihexadecanoylglycerol + L-Serine → CMP + H+ + Phosphatidylserine (dihexadecanoyl, n-C16:0) in the cytosol. Phosphatidylserine syntase (n-C16:0) (EC 2.7.8.8), encoded by WP_007013798.1.
- H+ + Phosphatidylserine (dihexadecanoyl, n-C16:0) → CO2 + Phosphatidylethanolamine (dihexadecanoyl, n-C16:0) in the cytosol. Phosphatidylserine decarboxylase (n-C16:0) (EC 4.1.1.65), encoded by WP_007013797.1.
- H+ + Cis-hexadec-9-enoyl-[acyl-carrier protein] (n-C16:1) + Phosphate → Acyl carrier protein + Hexadecanoyl-phosphate (n-C16:1) in the cytosol. Acyl-(acyl carrier protein):phosphate acyltransferase (C16:1), encoded by WP_007015064.1 or (WP_007013838.1 and WP_007015064.1).
- Glycerol 3-phosphate + Hexadecanoyl-phosphate (n-C16:1) → 1-hexadec-9-enoyl-sn-glycerol 3-phosphate + H+ + Phosphate in the cytosol. Acyl-phosphate:glycerol-3-phosphate acyltransferase (C16:1), encoded by WP_007014843.1.
- 1-hexadec-9-enoyl-sn-glycerol 3-phosphate + Cis-hexadec-9-enoyl-[acyl-carrier protein] (n-C16:1) → Acyl carrier protein + 1,2-dihexadec-9-enoyl-sn-glycerol 3-phosphate in the cytosol. 1-hexadec-7-enoyl-sn-glycerol 3-phosphate O-acyltransferase (n-C16:1) (EC 2.3.1.51), encoded by WP_007013952.1.
- CTP + H+ + 1,2-dihexadec-9-enoyl-sn-glycerol 3-phosphate → CDP-1,2-dihexadec-9-enoylglycerol + Diphosphate in the cytosol. CDP-diacylglycerol synthetase (n-C16:1) (EC 2.7.7.41), encoded by WP_007013805.1.
- CDP-1,2-dihexadec-9-enoylglycerol + Glycerol 3-phosphate → CMP + H+ + Phosphatidylglycerophosphate (dihexadec-9-enoyl, n-C16:1) in the cytosol. Phosphatidylglycerol synthase (n-C16:1) (EC 2.7.8.5), encoded by WP_007013833.1.
- H2O + Phosphatidylglycerophosphate (dihexadec-9-enoyl, n-C16:1) → Phosphatidylglycerol (dihexadec-9-enoyl, n-C16:1) + Phosphate in the cytosol. Phosphatidylglycerol phosphate phosphatase (n-C16:1) (EC 3.1.3.27), no gene assigned.
- H+ + Octadecanoyl-ACP (n-C18:0ACP) + Phosphate → Acyl carrier protein + Octadecanoyl-phosphate (n-C18:0) in the cytosol. Acyl-(acyl carrier protein):phosphate acyltransferase (C18:0), encoded by WP_007015064.1 or (WP_007013838.1 and WP_007015064.1).
- Glycerol 3-phosphate + Octadecanoyl-phosphate (n-C18:0) → 1-octadecanoyl-sn-glycerol 3-phosphate + H+ + Phosphate in the cytosol. Acyl-phosphate:glycerol-3-phosphate acyltransferase (C18:0), encoded by WP_007014843.1.
- 1-octadecanoyl-sn-glycerol 3-phosphate + Octadecanoyl-ACP (n-C18:0ACP) → Acyl carrier protein + 1,2-dioctadecanoyl-sn-glycerol 3-phosphate in the cytosol. 1-octadecanoyl-sn-glycerol 3-phosphate O-acyltransferase (n-C18:0) (EC 2.3.1.51), encoded by WP_007013952.1.
- CTP + H+ + 1,2-dioctadecanoyl-sn-glycerol 3-phosphate → CDP-1,2-dioctadecanoylglycerol + Diphosphate in the cytosol. CDP-diacylglycerol synthetase (n-C18:0) (EC 2.7.7.41), encoded by WP_007013805.1.
- CDP-1,2-dioctadecanoylglycerol + Glycerol 3-phosphate → CMP + H+ + Phosphatidylglycerophosphate (dioctadecanoyl, n-C18:0) in the cytosol. Phosphatidylglycerol synthase (n-C18:0) (EC 2.7.8.5), encoded by WP_007013833.1.
- H2O + Phosphatidylglycerophosphate (dioctadecanoyl, n-C18:0) → Phosphatidylglycerol (dioctadecanoyl, n-C18:0) + Phosphate in the cytosol. Phosphatidylglycerol phosphate phosphatase (n-C18:0) (EC 3.1.3.27), no gene assigned.
- CDP-1,2-dioctadecanoylglycerol + L-Serine → CMP + H+ + Phosphatidylserine (dioctadecanoyl, n-C18:0) in the cytosol. Phosphatidylserine syntase (n-C18:0) (EC 2.7.8.8), encoded by WP_007013798.1.
- H+ + Phosphatidylserine (dioctadecanoyl, n-C18:0) → CO2 + Phosphatidylethanolamine (dioctadecanoyl, n-C18:0) in the cytosol. Phosphatidylserine decarboxylase (n-C18:0) (EC 4.1.1.65), encoded by WP_007013797.1.
- H+ + Cis-octadec-11-enoyl-[acyl-carrier protein] (n-C18:1) + Phosphate → Acyl carrier protein + Octadecanoyl-phosphate (n-C18:1) in the cytosol. Acyl-(acyl carrier protein):phosphate acyltransferase (C18:1), encoded by WP_007015064.1 or (WP_007013838.1 and WP_007015064.1).
- Glycerol 3-phosphate + Octadecanoyl-phosphate (n-C18:1) → 1-octadec-11-enoyl-sn-glycerol 3-phosphate + H+ + Phosphate in the cytosol. Acyl-phosphate:glycerol-3-phosphate acyltransferase (C18:1), encoded by WP_007014843.1.
- 1-octadec-11-enoyl-sn-glycerol 3-phosphate + Cis-octadec-11-enoyl-[acyl-carrier protein] (n-C18:1) → Acyl carrier protein + 1,2-dioctadec-11-enoyl-sn-glycerol 3-phosphate in the cytosol. 1-octadec-7-enoyl-sn-glycerol 3-phosphate O-acyltransferase (n-C18:1) (EC 2.3.1.51), encoded by WP_007013952.1.
- CTP + H+ + 1,2-dioctadec-11-enoyl-sn-glycerol 3-phosphate → CDP-1,2-dioctadec-11-enoylglycerol + Diphosphate in the cytosol. CDP-diacylglycerol synthetase (n-C18:1) (EC 2.7.7.41), encoded by WP_007013805.1.
- CDP-1,2-dioctadec-11-enoylglycerol + Glycerol 3-phosphate → CMP + H+ + Phosphatidylglycerophosphate (dioctadec-11-enoyl, n-C18:1) in the cytosol. Phosphatidylglycerol synthase (n-C18:1) (EC 2.7.8.5), encoded by WP_007013833.1.
- H2O + Phosphatidylglycerophosphate (dioctadec-11-enoyl, n-C18:1) → Phosphatidylglycerol (dioctadec-11-enoyl, n-C18:1) + Phosphate in the cytosol. Phosphatidylglycerol phosphate phosphatase (n-C18:1) (EC 3.1.3.27), no gene assigned.
- Acetol + H+ + NADH → (R)-Propane-1,2-diol + NAD+ in the cytosol. Aldose reductase (acetol), encoded by WP_081976344.1.
- 2-Acyl-sn-glycero-3-phosphoethanolamine (n-C18:0) + H2O → Sn-Glycero-3-phosphoethanolamine + H+ + Octadecanoate (n-C18:0) in the cytosol. Lysophospholipase L2 (2-acylglycerophosphoethanolamine, n-C18:0) (EC 3.1.1.5), encoded by WP_007011564.1.
- Sn-Glycero-3-phosphoethanolamine + H2O → Ethanolamine + Glycerol 3-phosphate + H+ in the cytosol. Glycerophosphodiester phosphodiesterase (Glycerophosphoethanolamine) (EC 3.1.4.46), encoded by WP_007012873.1.
- Glycerol 3-phosphate + NAD+ ⇌ Dihydroxyacetone phosphate + H+ + NADH in the cytosol. Glycerol-3-phosphate dehydrogenase (NAD) (EC 1.1.1.94), encoded by WP_007012011.1 or WP_007012282.1 or WP_039857936.1.
- Glycerol 3-phosphate + Menaquinone 7 → Dihydroxyacetone phosphate + Menaquinol 7 in the cytosol. Glycerol 3 phosphate dehydrogenase  menaquinone 7, encoded by WP_007012011.1.
- H2O + Phosphatidylglycerophosphate (didodecanoyl, n-C12:0) → Phosphatidylglycerol (didodecanoyl, n-C12:0) + Phosphate in the periplasm. Phosphatidylglycerol phosphate phosphatase (periplasm, n-C14:0) (EC 3.1.3.27), no gene assigned.
- 2 Phosphatidylglycerol (didodecanoyl, n-C12:0) ⇌ Cardiolipin (tetradodecanoyl, n-C12:0) + Glycerol in the periplasm. Cardiolipin synthase (periplasmic, n-C12:0), encoded by WP_007015653.1.
- Cardiolipin (tetradodecanoyl, n-C12:0) + H2O → H+ + 1,2-didodecanoyl-sn-glycerol 3-phosphate + Phosphatidylglycerol (didodecanoyl, n-C12:0) in the periplasm. Cardiolipin hydrolase (periplasm, n-C12:0), no gene assigned.
- H2O + 1,2-didodecanoyl-sn-glycerol 3-phosphate → 1-dodecanoyl-sn-glycerol 3-phosphate + Dodecanoate (n-C12:0) + H+ in the periplasm. Phospholipase A2 (phosphatidate, n-C12:0) (periplasm) (EC 3.1.1.4), no gene assigned.
- 1-dodecanoyl-sn-glycerol 3-phosphate + H2O → Dodecanoate (n-C12:0) + Glycerol 3-phosphate + H+ in the periplasm. Lysophospholipase L1 (2-acylglycerophosphotidate, n-C12:0) (periplasm) (EC 3.1.1.5), encoded by WP_038575704.1.
- 2 Phosphatidylglycerol (ditetradecanoyl, n-C14:0) ⇌ Cardiolipin (tetratetradecanoyl, n-C14:0) + Glycerol in the periplasm. Cardiolipin synthase (periplasmic, n-C14:0), encoded by WP_007015653.1.
- Cardiolipin (tetratetradecanoyl, n-C14:0) + H2O → H+ + 1,2-ditetradecanoyl-sn-glycerol 3-phosphate + Phosphatidylglycerol (ditetradecanoyl, n-C14:0) in the periplasm. Cardiolipin hydrolase (periplasm, n-C14:0), no gene assigned.
- H2O + 1,2-ditetradecanoyl-sn-glycerol 3-phosphate → 1-tetradecanoyl-sn-glycerol 3-phosphate + H+ + Tetradecanoate (n-C14:0) in the periplasm. Phospholipase A2 (phosphatidate, n-C14:0) (periplasm) (EC 3.1.1.4), no gene assigned.
- 1-tetradecanoyl-sn-glycerol 3-phosphate + H2O → Glycerol 3-phosphate + H+ + Tetradecanoate (n-C14:0) in the periplasm. Lysophospholipase L1 (2-acylglycerophosphotidate, n-C14:0) (periplasm) (EC 3.1.1.5), encoded by WP_038575704.1.
- 2 Phosphatidylglycerol (ditetradec-7-enoyl, n-C14:1) ⇌ Cardiolipin (tetratetradec-7-enoyl, n-C14:1) + Glycerol in the periplasm. Cardiolipin synthase (periplasmic, n-C14:1), encoded by WP_007015653.1.
- Cardiolipin (tetratetradec-7-enoyl, n-C14:1) + H2O → H+ + 1,2-ditetradec-7-enoyl-sn-glycerol 3-phosphate + Phosphatidylglycerol (ditetradec-7-enoyl, n-C14:1) in the periplasm. Cardiolipin hydrolase (periplasm, n-C14:1), no gene assigned.
- H2O + 1,2-ditetradec-7-enoyl-sn-glycerol 3-phosphate → 1-tetradec-7-enoyl-sn-glycerol 3-phosphate + H+ + Tetradecenoate (n-C14:1) in the periplasm. Phospholipase A2 (phosphatidate, n-C14:1) (periplasm) (EC 3.1.1.4), no gene assigned.
- 1-tetradec-7-enoyl-sn-glycerol 3-phosphate + H2O → Glycerol 3-phosphate + H+ + Tetradecenoate (n-C14:1) in the periplasm. Lysophospholipase L1 (2-acylglycerophosphotidate, n-C14:1) (periplasm) (EC 3.1.1.5), encoded by WP_038575704.1.
- 2 Phosphatidylglycerol (dihexadecanoyl, n-C16:0) ⇌ Cardiolipin (tetrahexadecanoyl, n-C16:0) + Glycerol in the periplasm. Cardiolipin synthase (periplasmic, n-C16:0), encoded by WP_007015653.1.
- Cardiolipin (tetrahexadecanoyl, n-C16:0) + H2O → H+ + 1,2-dihexadecanoyl-sn-glycerol 3-phosphate + Phosphatidylglycerol (dihexadecanoyl, n-C16:0) in the periplasm. Cardiolipin hydrolase (periplasm, n-C16:0), no gene assigned.
- H2O + 1,2-dihexadecanoyl-sn-glycerol 3-phosphate → 1-hexadecanoyl-sn-glycerol 3-phosphate + H+ + Hexadecanoate (n-C16:0) in the periplasm. Phospholipase A2 (phosphatidate, n-C16:0) (periplasm) (EC 3.1.1.4), no gene assigned.
- 1-hexadecanoyl-sn-glycerol 3-phosphate + H2O → Glycerol 3-phosphate + H+ + Hexadecanoate (n-C16:0) in the periplasm. Lysophospholipase L1 (2-acylglycerophosphotidate, n-C16:0) (periplasm) (EC 3.1.1.5), encoded by WP_038575704.1.
- 2 Phosphatidylglycerol (dihexadec-9-enoyl, n-C16:1) ⇌ Cardiolipin (tetrahexadec-9-enoyl, n-C16:1) + Glycerol in the periplasm. Cardiolipin synthase (periplasmic, n-C16:1), encoded by WP_007015653.1.
- Cardiolipin (tetrahexadec-9-enoyl, n-C16:1) + H2O → H+ + 1,2-dihexadec-9-enoyl-sn-glycerol 3-phosphate + Phosphatidylglycerol (dihexadec-9-enoyl, n-C16:1) in the periplasm. Cardiolipin hydrolase (periplasm, n-C16:1), no gene assigned.
- H2O + 1,2-dihexadec-9-enoyl-sn-glycerol 3-phosphate → 1-hexadec-9-enoyl-sn-glycerol 3-phosphate + H+ + Hexadecenoate (n-C16:1) in the periplasm. Phospholipase A2 (phosphatidate, n-C16:1) (periplasm), no gene assigned.
- 1-hexadec-9-enoyl-sn-glycerol 3-phosphate + H2O → Glycerol 3-phosphate + H+ + Hexadecenoate (n-C16:1) in the periplasm. Lysophospholipase L1 (2-acylglycerophosphotidate, n-C16:1) (periplasm), encoded by WP_038575704.1.
- 2 Phosphatidylglycerol (dioctadecanoyl, n-C18:0) ⇌ Cardiolipin (tetraoctadecanoyl, n-C18:0) + Glycerol in the periplasm. Cardiolipin synthase (periplasmic, n-C18:0), encoded by WP_007015653.1.
- Cardiolipin (tetraoctadecanoyl, n-C18:0) + H2O → H+ + 1,2-dioctadecanoyl-sn-glycerol 3-phosphate + Phosphatidylglycerol (dioctadecanoyl, n-C18:0) in the periplasm. Cardiolipin hydrolase (periplasm, n-C18:0), no gene assigned.
- H2O + 1,2-dioctadecanoyl-sn-glycerol 3-phosphate → 1-octadecanoyl-sn-glycerol 3-phosphate + H+ + Octadecanoate (n-C18:0) in the periplasm. Phospholipase A2 (phosphatidate, n-C18:0) (periplasm) (EC 3.1.1.4), no gene assigned.
- 1-octadecanoyl-sn-glycerol 3-phosphate + H2O → Glycerol 3-phosphate + H+ + Octadecanoate (n-C18:0) in the periplasm. Lysophospholipase L1 (2-acylglycerophosphotidate, n-C18:0) (periplasm) (EC 3.1.1.5), encoded by WP_038575704.1.
- 2 Phosphatidylglycerol (dioctadec-11-enoyl, n-C18:1) ⇌ Cardiolipin (tetraoctadec-11-enoyl, n-C18:1) + Glycerol in the periplasm. Cardiolipin synthase (periplasmic, n-C18:1), encoded by WP_007015653.1.
- Cardiolipin (tetraoctadec-11-enoyl, n-C18:1) + H2O → H+ + 1,2-dioctadec-11-enoyl-sn-glycerol 3-phosphate + Phosphatidylglycerol (dioctadec-11-enoyl, n-C18:1) in the periplasm. Cardiolipin hydrolase (periplasm, n-C18:1), no gene assigned.
- H2O + 1,2-dioctadec-11-enoyl-sn-glycerol 3-phosphate → 1-octadec-11-enoyl-sn-glycerol 3-phosphate + H+ + Octadecenoate (n-C18:1) in the periplasm. Phospholipase A2 (phosphatidate, n-C18:1) (periplasm), no gene assigned.
- 1-octadec-11-enoyl-sn-glycerol 3-phosphate + H2O → Glycerol 3-phosphate + H+ + Octadecenoate (n-C18:1) in the periplasm. Lysophospholipase L1 (2-acylglycerophosphotidate, n-C18:1) (periplasm), encoded by WP_038575704.1.
- H2O + Phosphatidylglycerophosphate (ditetradecanoyl, n-C14:0) → Phosphatidylglycerol (ditetradecanoyl, n-C14:0) + Phosphate in the periplasm. Phosphatidylglycerol phosphate phosphatase (periplasm, n-C14:0), no gene assigned.
- H2O + Phosphatidylglycerophosphate (ditetradec-7-enoyl, n-C14:1) → Phosphatidylglycerol (ditetradec-7-enoyl, n-C14:1) + Phosphate in the periplasm. Phosphatidylglycerol phosphate phosphatase (periplasm, n-C14:1), no gene assigned.
- H2O + Phosphatidylglycerophosphate (dihexadecanoyl, n-C16:0) → Phosphatidylglycerol (dihexadecanoyl, n-C16:0) + Phosphate in the periplasm. Phosphatidylglycerol phosphate phosphatase (periplasm, n-C16:0) (EC 3.1.3.27), no gene assigned.
- H2O + Phosphatidylglycerophosphate (dihexadec-9-enoyl, n-C16:1) → Phosphatidylglycerol (dihexadec-9-enoyl, n-C16:1) + Phosphate in the periplasm. Phosphatidylglycerol phosphate phosphatase (periplasm, n-C16:1) (EC 3.1.3.27), no gene assigned.
- H2O + Phosphatidylglycerophosphate (dioctadecanoyl, n-C18:0) → Phosphatidylglycerol (dioctadecanoyl, n-C18:0) + Phosphate in the periplasm. Phosphatidylglycerol phosphate phosphatase (periplasm, n-C18:0) (EC 3.1.3.27), no gene assigned.
- H2O + Phosphatidylglycerophosphate (dioctadec-11-enoyl, n-C18:1) → Phosphatidylglycerol (dioctadec-11-enoyl, n-C18:1) + Phosphate in the periplasm. Phosphatidylglycerol phosphate phosphatase (periplasm, n-C18:1) (EC 3.1.3.27), no gene assigned.
- H2O + Phosphatidylethanolamine (didodecanoyl, n-C12:0) → 2-Acyl-sn-glycero-3-phosphoethanolamine (n-C12:0) + Dodecanoate (n-C12:0) + H+ in the periplasm. Phospholipase A1 (phosphatidylethanolamine, n-C12:0) (periplasm), no gene assigned.
- H2O + Phosphatidylethanolamine (ditetradecanoyl, n-C14:0) → 2-Acyl-sn-glycero-3-phosphoethanolamine (n-C14:0) + H+ + Tetradecanoate (n-C14:0) in the periplasm. Phospholipase A1 (phosphatidylethanolamine, n-C14:0) (periplasm), no gene assigned.
- H2O + Phosphatidylethanolamine (ditetradec-7-enoyl, n-C14:1) → 2-Acyl-sn-glycero-3-phosphoethanolamine (n-C14:1) + H+ + Tetradecenoate (n-C14:1) in the periplasm. Phospholipase A1 (phosphatidylethanolamine, n-C14:1) (periplasm), no gene assigned.
- H2O + Phosphatidylethanolamine (dihexadec-9enoyl, n-C16:1) → 2-Acyl-sn-glycero-3-phosphoethanolamine (n-C16:1) + H+ + Hexadecenoate (n-C16:1) in the periplasm. Phospholipase A1 (phosphatidylethanolamine, n-C16:1) (periplasm), no gene assigned.
- H2O + Phosphatidylethanolamine (dioctadecanoyl, n-C18:0) → 2-Acyl-sn-glycero-3-phosphoethanolamine (n-C18:0) + H+ + Octadecanoate (n-C18:0) in the periplasm. Phospholipase A1 (phosphatidylethanolamine, n-C18:0) (periplasm) (EC 3.1.1.32), no gene assigned.
- H2O + Phosphatidylethanolamine (dioctadec-11-enoyl, n-C18:1) → 2-Acyl-sn-glycero-3-phosphoethanolamine (n-C18:1) + H+ + Octadecenoate (n-C18:1) in the periplasm. Phospholipase A1 (phosphatidylethanolamine, n-C18:1) (periplasm), no gene assigned.
- H2O + Phosphatidylethanolamine (dihexadecanoyl, n-C16:0) → 1-Acyl-sn-glycero-3-phosphoethanolamine (n-C16:0) + H+ + Hexadecanoate (n-C16:0) in the periplasm. Phospholipase A2 (phosphatidylethanolamine, n-C16:0) (periplasm), no gene assigned.
- 1-Acyl-sn-glycero-3-phosphoethanolamine (n-C16:0) + H2O → Sn-Glycero-3-phosphoethanolamine + H+ + Hexadecanoate (n-C16:0) in the periplasm. Lysophospholipase L1 (2-acylglycerophosphoethanolamine, n-C16:0) (periplasm), encoded by WP_038575704.1.